# Solute transport > carrier-mediated transport > plastidial iron permease (PIC1)

Organism: Vanilla planifolia
Source: MapMan bin assignment (PLAZA 5.0)

Genes assigned to this bin (2):
- HPP92_004770
- HPP92_008279

Identifier: 24.2.24
Parent bin: Solute transport > carrier-mediated transport
